Agmatine biosynthesis in Marinobacter antarcticus

Class: Amine and polyamine biosynthesis. Proteins placed by automatic annotation (unreviewed entries).

Sub-pathway: agmatine from L-arginine
Step 1 of 1: arginine decarboxylase (EC 4.1.1.19). Genes: speA (SAMN05216369_0088, A0A1M6P5M6)
  L-arginine + H(+) = agmatine + CO2 [RHEA:17641]
